L-methionine biosynthesis via de novo pathway in Bradyrhizobium shewense

Class: Amino-acid biosynthesis. Proteins placed by automatic annotation (unreviewed entries).

Sub-pathway: L-homoserine from L-aspartate
Step 1 of 3: aspartate kinase (EC 2.7.2.4). Genes: GA0061098_102932 (A0A1C3XR22)
  L-aspartate + ATP = 4-phospho-L-aspartate + ADP [RHEA:23776]
Step 2 of 3: aspartate-semialdehyde dehydrogenase (EC 1.2.1.11). Genes: asd (GA0061098_101570, A0A1C3XFR3), asd (GA0061098_101997, A0A1C3XMM3)
  L-aspartate 4-semialdehyde + phosphate + NADP(+) = 4-phospho-L-aspartate + NADPH + H(+) [RHEA:24284]

Sub-pathway: O-acetyl-L-homoserine from L-homoserine
Step 1 of 1: homoserine O-acetyltransferase (EC 2.3.1.31). Genes: metXA (GA0061098_1010267, A0A1C3WYC0)
  L-homoserine + acetyl-CoA = O-acetyl-L-homoserine + CoA [RHEA:13701]

Sub-pathway: O-succinyl-L-homoserine from L-homoserine
Step 1 of 1: homoserine O-succinyltransferase (EC 2.3.1.46). Genes: metAS (GA0061098_105914, A0A1C3XUH8)
  L-homoserine + succinyl-CoA = O-succinyl-L-homoserine + CoA [RHEA:22008]

Sub-pathway: L-homocysteine from O-succinyl-L-homoserine
Step 1 of 1. Genes: metZ (GA0061098_102652, A0A1C3XQI6)
  O-succinyl-L-homoserine + hydrogen sulfide = L-homocysteine + succinate [RHEA:27826]

Sub-pathway: L-methionine from L-homocysteine (MetE route)
Step 1 of 1: 5-methyltetrahydropteroyltriglutamate--homocysteine S-methyltransferase (EC 2.1.1.14). Genes: metE (GA0061098_103148, A0A1C3XRJ3)
  5-methyltetrahydropteroyltri-L-glutamate + L-homocysteine = tetrahydropteroyltri-L-glutamate + L-methionine [RHEA:21196]

Sub-pathway: L-methionine from L-homocysteine (MetH route)
Step 1 of 1: methionine synthase (EC 2.1.1.13). Genes: GA0061098_1003344 (A0A1C3V7L7)
  (6S)-5-methyl-5,6,7,8-tetrahydrofolate + L-homocysteine = (6S)-5,6,7,8-tetrahydrofolate + L-methionine [RHEA:11172]

Not placed at a step:
Other members. Genes: GA0061098_1006228 (A0A1C3W3K0)
